A KEGG organism pathway
Organism: Nocardioides lacus (Prokaryotes > Bacteria > Actinomycetota > Nocardioides)
Projected from a reference pathway through KEGG orthologs, so not all of it need apply to this organism.
Only part of this genome's gene assignments is listed here.

[Reactions]
L-Phenylalanine => 2-Phenylacetamide. L-Phenylalanine + Oxygen <=> 2-Phenylacetamide + CO2 (R00698, EC 1.11.1.21). Catalysed by catalase-peroxidase: katG (P5P86_14545).

The pathway described above: Phenylalanine metabolism - Nocardioides lacus
KEGG pathway nlb00360
Class: Metabolism > Amino acid metabolism
